Organism: Mus musculus (translated from human by orthology)

Regulation collected from pathway and interaction resources:
- Ar (Androgen receptor) regulates transcription of [this gene product] [HTRIdb; PMID 20610535]
- Esr1 (Estrogen receptor) regulates transcription of [this gene product] [HTRIdb, PAZAR, ReMap, DoRothEA confidence B; PMID 18414489]
- Esr2 (Estrogen receptor beta) regulates transcription of [this gene product] [PAZAR; PMID 21235772]
- Mitf (Microphthalmia-associated transcription factor) regulates transcription of [this gene product] [PAZAR, ReMap, DoRothEA confidence B; PMID 21258399]
- Smarca4 (SWI/SNF-related matrix-associated actin-dependent regulator of chromatin subfamily A member 4) regulates transcription of [this gene product] [PAZAR; PMID 19505939]
- Binding partners, no direction known: Anxa9 [HPRD, SPIKE; PMID 16169070, 17145710]; Drap1 [HPRD, SPIKE; PMID 16169070, 17145710]; Nr4a1 [HPRD, SPIKE; PMID 16169070, 17145710]; Scn2a [HPRD, SPIKE; PMID 16169070, 17145710]

Target: Arhgef10l
Identifier: A2AWP8
Protein name: Rho guanine nucleotide exchange factor 10-like protein